Protein pupylation in Stackebrandtia endophytica

Class: Protein modification. Proteins placed by automatic annotation (unreviewed entries).

Other members. Genes: pafA (FB566_0510, A0A543AR04)
